Organism: Burkholderia vietnamiensis G4. Proteins placed by automatic annotation (unreviewed entries).

Sub-pathway: L-tryptophan from chorismate
Step 1 of 5: anthranilate synthase (EC 4.1.3.27). Genes: trpE (Bcep1808_0511, A4JB70)
  chorismate + L-glutamine = anthranilate + pyruvate + L-glutamate + H(+) [RHEA:21732]
Step 3 of 5: phosphoribosylanthranilate isomerase (EC 5.3.1.24). Genes: trpF (Bcep1808_4461, A4JMC3)
  N-(5-phospho-beta-D-ribosyl)anthranilate = 1-(2-carboxyphenylamino)-1-deoxy-D-ribulose 5-phosphate [RHEA:21540]
Step 5 of 5: tryptophan synthase (EC 4.2.1.20). Genes: trpB (Bcep1808_4462, A4JMC4), trpA (Bcep1808_4464, A4JMC6)
  (1S,2R)-1-C-(indol-3-yl)glycerol 3-phosphate + L-serine = D-glyceraldehyde 3-phosphate + L-tryptophan + H2O [RHEA:10532]

Pathway: L-tryptophan biosynthesis (amino-acid biosynthesis) in Burkholderia vietnamiensis G4.
